Glycolysis / Gluconeogenesis in Maribacter arcticus DSM 23546
Subsystem of EMBL GEMs Maribacter arcticus DSM 23546, a genome-scale metabolic model of Maribacter arcticus DSM 23546. It holds 22 reactions and 25 genes.
The model file names no subsystems; reactions are grouped by the subsystem or pathway that their identifiers have in BiGG, VMH, KEGG or MetaCyc, so a group may be only a fragment of its pathway.

reaction | equation | compartment | EC | gene rule | PMID
ALCD2y: Alcohol dehydrogenase (ethanol, NADP) | Ethanol + NADP+ <=> Acetaldehyde + H+ + NADPH | cytosol | 1.1.1.1, 1.1.1.184, 1.1.1.2 | WP_079512925.1 | -
ENO: Enolase | D-Glycerate 2-phosphate <=> H2O + Phosphoenolpyruvate | cytosol | 4.2.1.11 | WP_079510407.1 | -
PYK: Pyruvate kinase | ADP + H+ + Phosphoenolpyruvate => ATP + Pyruvate | cytosol | 2.7.1.40 | WP_079511388.1 or WP_079511391.1 | -
PPS: Phosphoenolpyruvate synthase | ATP + H2O + Pyruvate => AMP + 2 H+ + Phosphoenolpyruvate + Phosphate | cytosol | 2.7.9.2 | WP_079510484.1 or WP_079510706.1 or WP_079512736.1 | -
PEPCK_re: PEPCK re | GTP + Oxaloacetate => CO2 + GDP + Phosphoenolpyruvate | cytosol | 4.1.1.32 | WP_079511199.1 | -
PGM: Phosphoglycerate mutase | D-Glycerate 2-phosphate <=> 3-Phospho-D-glycerate | cytosol | 5.4.2.12 | WP_079512919.1 or WP_079513224.1 | -
PGK: Phosphoglycerate kinase | 3-Phospho-D-glycerate + ATP <=> 3-Phospho-D-glyceroyl phosphate + ADP | cytosol | 2.7.2.3 | WP_079512272.1 | -
GAPD: Glyceraldehyde-3-phosphate dehydrogenase | Glyceraldehyde 3-phosphate + NAD+ + Phosphate <=> 3-Phospho-D-glyceroyl phosphate + H+ + NADH | cytosol | 1.2.1.59 | WP_079512135.1 or WP_079513929.1 or WP_079514524.1 | -
GAPDi_nadp: Glyceraldehyde-3-phosphate dehydrogenase (NAD(P)+) (phosphorylating) | 3-Phospho-D-glyceroyl phosphate + H+ + NADPH => Glyceraldehyde 3-phosphate + NADP+ + Phosphate | cytosol | 1.2.1.59 | WP_079514524.1 | -
F6PA: Fructose 6-phosphate aldolase | D-Fructose 6-phosphate <=> Dihydroxyacetone + Glyceraldehyde 3-phosphate | cytosol | 4.1.2 | - | -
FBA: Fructose-bisphosphate aldolase | D-Fructose 1,6-bisphosphate <=> Dihydroxyacetone phosphate + Glyceraldehyde 3-phosphate | cytosol | 4.1.2.13 | WP_079513246.1 | -
TPI: Triose-phosphate isomerase | Dihydroxyacetone phosphate <=> Glyceraldehyde 3-phosphate | cytosol | 5.3.1.1 | WP_079510550.1 or WP_079512272.1 | -
FBP: Fructose-bisphosphatase | D-Fructose 1,6-bisphosphate + H2O => D-Fructose 6-phosphate + Phosphate | cytosol | 3.1.3.11 | WP_079511866.1 | -
PFK: Phosphofructokinase | ATP + D-Fructose 6-phosphate => ADP + D-Fructose 1,6-bisphosphate + H+ | cytosol | 2.7.1.11 | WP_079512136.1 or WP_079512678.1 | -
PGI: Glucose-6-phosphate isomerase | D-Glucose 6-phosphate <=> D-Fructose 6-phosphate | cytosol | 5.3.1.9 | WP_079511305.1 | -
G6PP: Glucose-6-phosphate phosphatase | D-Glucose 6-phosphate + H2O => D-Glucose + Phosphate | cytosol | 3.1.3.9 | WP_079511054.1 | -
HEX1: Hexokinase (D-glucose:ATP) | ATP + D-Glucose => ADP + D-Glucose 6-phosphate + H+ | cytosol | 2.7.1.2 | WP_079510663.1 | -
GLBRAN2: 1,4-alpha-glucan branching enzyme (glycogen -> bglycogen) | Glycogen => Branching glycogen | cytosol | 2.4.1.18 | WP_079512617.1 | -
GLCP2: Glycogen phosphorylase | Branching glycogen + Phosphate => D-Glucose 1-phosphate | cytosol | 2.4.1.1 | - | -
GLGC: Glucose-1-phosphate adenylyltransferase | ATP + D-Glucose 1-phosphate + H+ => ADPglucose + Diphosphate | cytosol | 2.7.7.27 | - | -
GLCS1: Glycogen synthase (ADPGlc) | ADPglucose => ADP + Glycogen + H+ | cytosol | 2.4.1.21 | WP_079510408.1 or WP_079512125.1 | -
GLCP: Glycogen phosphorylase | Glycogen + Phosphate => D-Glucose 1-phosphate | cytosol | - | WP_079512617.1 | -